# Flagellar assembly - Elioraea tepida
KEGG pathway elio02040
Organism: Elioraea tepida (Prokaryotes > Bacteria > Alphaproteobacteria > Elioraea)
The steps and any description are KEGG's general ones. This genome's genes are matched to them by orthology.
Class: Cellular Processes > Cell motility

Genes
* KO353_03985: flagellar hook-basal body complex protein FliE [K02408]
* fliF (KO353_13740): flagellar M-ring protein FliF [K02409]
* fliG (KO353_13735): flagellar motor switch protein FliG [K02410]
* KO353_13730: hypothetical protein [K02411]
* fliI (KO353_10195): flagellar protein export ATPase FliI [K02412; EC 7.4.2.8]
* KO353_13750: flagellar hook-length control protein FliK [K02414]
* KO353_03345: flagellar basal body-associated FliL family protein [K02415]
* fliM (KO353_03340): flagellar motor switch protein FliM [K02416]
* fliN (KO353_13725): flagellar motor switch protein FliN [K02417]
* KO353_04005: flagellar biosynthetic protein FliO [K02418]
* fliP (KO353_04010): flagellar type III secretion system pore protein FliP [K02419]
* fliQ (KO353_03980): flagellar biosynthesis protein FliQ [K02420]
* KO353_03975: flagellar biosynthetic protein FliR [K02421]
* flhA (KO353_13715): flagellar biosynthesis protein FlhA [K02400]
* KO353_03970: EscU/YscU/HrcU family type III secretion system export apparatus switch protein [K02401]
* flgA (KO353_03360): flagellar basal body P-ring formation chaperone FlgA [K02386]
* flgB (KO353_03995): flagellar basal body rod protein FlgB [K02387]
* flgC (KO353_03990): flagellar basal body rod protein FlgC [K02388]
* KO353_13745: T9SS type A sorting domain-containing protein [K02389]
* KO353_13760: flagellar hook-basal body complex protein [K02390]
* KO353_03350: flagellar hook-basal body complex protein [K02391]
* flgG (KO353_03355): flagellar basal-body rod protein FlgG [K02392]
* KO353_03365: flagellar basal body L-ring protein FlgH [K02393]
* KO353_11835: flagellar basal body P-ring protein FlgI [K02394]
* KO353_11840: rod-binding protein [K02395]
* KO353_13765: flagellar basal body protein [K02396]
* KO353_13770: hypothetical protein [K02397]
* KO353_13775: flagellin [K02406]
* KO353_09120: hypothetical protein [K02406]
* motA (KO353_10945): flagellar motor stator protein MotA [K02556]
* KO353_10940: OmpA family protein [K02557]
* KO353_14300: OmpA family protein [K02557]
* KO353_05160: peptidoglycan -binding protein [K02557]
* rpoD (KO353_05395): RNA polymerase sigma factor RpoD [K03086]
* rpoN (KO353_14195): RNA polymerase factor sigma-54 [K03092]
